Organism: Pseudoroseomonas cervicalis ATCC 49957. Proteins placed by automatic annotation (unreviewed entries).

Sub-pathway: L-isoleucine from 2-oxobutanoate
Step 1 of 4: acetolactate synthase (EC 2.2.1.6). Genes: ilvB (HMPREF0731_1001, D5RIU1), ilvN (HMPREF0731_1002, D5RIU2)
  2 pyruvate + H(+) = (2S)-2-acetolactate + CO2 [RHEA:25249]
Step 2 of 4: ketol-acid reductoisomerase (NADP(+)) (EC 1.1.1.86); ketol-acid reductoisomerase [NAD(P)(+)] (EC 1.1.1.383). Genes: ilvC (HMPREF0731_1004, D5RIU4)
  (2R)-2,3-dihydroxy-3-methylbutanoate + NADP(+) = (2S)-2-acetolactate + NADPH + H(+) [RHEA:22068]
  (2R,3R)-2,3-dihydroxy-3-methylpentanoate + NADP(+) = (S)-2-ethyl-2-hydroxy-3-oxobutanoate + NADPH + H(+) [RHEA:13493]
Step 3 of 4: dihydroxy-acid dehydratase (EC 4.2.1.9). Genes: ilvD (HMPREF0731_3173, D5RQ11)
  (2R)-2,3-dihydroxy-3-methylbutanoate = 3-methyl-2-oxobutanoate + H2O [RHEA:24809]
  (2R,3R)-2,3-dihydroxy-3-methylpentanoate = (S)-3-methyl-2-oxopentanoate + H2O [RHEA:27694]
Step 4 of 4: branched-chain-amino-acid transaminase (EC 2.6.1.42). Genes: ilvE (HMPREF0731_2896, D5RP85)
  L-isoleucine + 2-oxoglutarate = (S)-3-methyl-2-oxopentanoate + L-glutamate [RHEA:24801]
  L-valine + 2-oxoglutarate = 3-methyl-2-oxobutanoate + L-glutamate [RHEA:24813]
  L-leucine + 2-oxoglutarate = 4-methyl-2-oxopentanoate + L-glutamate [RHEA:18321]

Pathway: L-isoleucine biosynthesis (amino-acid biosynthesis) in Pseudoroseomonas cervicalis ATCC 49957.
